Pathway: Glutathione metabolism - Chryseotalea sp. WA131a
KEGG pathway chrw00480
Organism: Chryseotalea sp. WA131a (Prokaryotes > Bacteria > Bacteroidota > Chryseotalea)
Derived from the reference map by orthology, which does not show that the pathway is active here.
Only part of this genome's gene assignments is listed here.
Class: Metabolism > Metabolism of other amino acids

Reactions
- Glutathione => Glutathione disulfide. Hydrogen peroxide + 2 Glutathione <=> Glutathione disulfide + 2 H2O (R00274, EC 1.11.1.9). Catalysed by glutathione peroxidase: KA713_19290.
- Glutathione => Cys-Gly + L-Glutamate. Glutathione + H2O <=> Cys-Gly + L-Glutamate (R00494, EC 3.4.19.13). Catalysed by gamma-glutamyltranspeptidase / glutathione hydrolase: ggt (KA713_07770).
- Glutathione + L-Amino acid => (5-L-Glutamyl)-L-amino acid + Cys-Gly. Glutathione + L-Amino acid <=> Cys-Gly + (5-L-Glutamyl)-L-amino acid (R01262, EC 2.3.2.2). Catalysed by gamma-glutamyltranspeptidase / glutathione hydrolase: ggt.
- R-S-Glutathione => R-S-Cysteinylglycine + L-Glutamate. R-S-Glutathione + H2O <=> R-S-Cysteinylglycine + L-Glutamate (R03916, EC 2.3.2.2). Catalysed by gamma-glutamyltranspeptidase / glutathione hydrolase: ggt.
- NADP+ => NADPH. 6-Phospho-D-gluconate + NADP+ <=> D-Ribulose 5-phosphate + CO2 + NADPH + H+ (R01528, EC 1.1.1.44). Catalysed by 6-phosphogluconate dehydrogenase: gnd (KA713_08740).
